L-histidine biosynthesis in Bradyrhizobium lablabi

Class: Amino-acid biosynthesis. Proteins placed by automatic annotation (unreviewed entries).

Sub-pathway: L-histidine from 5-phospho-alpha-D-ribose 1-diphosphate
Step 1 of 9: ATP phosphoribosyltransferase (EC 2.4.2.17). Genes: hisG (CQ14_16725, A0A0R3MMU2), hisG (SAMN05444159_5239, A0A1M6YJF5)
  1-(5-phospho-beta-D-ribosyl)-ATP + diphosphate = 5-phospho-alpha-D-ribose 1-diphosphate + ATP [RHEA:18473]
Step 2 of 9: phosphoribosyl-ATP diphosphatase (EC 3.6.1.31). Genes: hisE (CQ14_14070, A0A0R3M939), hisE (CQ14_12735, A0A0R3MCT4), SAMN05444159_3458 (A0A1M6T3X9), hisE (SAMN05444159_3872, A0A1M6UCY6), hisE (SAMN05444159_4845, A0A1M6XED8)
  1-(5-phospho-beta-D-ribosyl)-ATP + H2O = 1-(5-phospho-beta-D-ribosyl)-5'-AMP + diphosphate + H(+) [RHEA:22828]
Step 3 of 9: phosphoribosyl-AMP cyclohydrolase (EC 3.5.4.19); phosphoribosyl-ATP diphosphatase (EC 3.6.1.31). Genes: hisI (CQ14_03195, A0A0R3N246), hisI (SAMN05444159_6615, A0A1M7CV08)
  1-(5-phospho-beta-D-ribosyl)-5'-AMP + H2O = 1-(5-phospho-beta-D-ribosyl)-5-[(5-phospho-beta-D-ribosylamino)methylideneamino]imidazole-4-carboxamide [RHEA:20049]
  1-(5-phospho-beta-D-ribosyl)-ATP + H2O = 1-(5-phospho-beta-D-ribosyl)-5'-AMP + diphosphate + H(+) [RHEA:22828]
Step 4 of 9: 1-(5-phosphoribosyl)-5-[(5-phosphoribosylamino)methylideneamino]imidazole-4-carboxamide isomerase (EC 5.3.1.16). Genes: hisA (CQ14_12745, A0A0R3MBD6), hisA (SAMN05444159_3874, A0A1M6UD70)
  1-(5-phospho-beta-D-ribosyl)-5-[(5-phospho-beta-D-ribosylamino)methylideneamino]imidazole-4-carboxamide = 5-[(5-phospho-1-deoxy-D-ribulos-1-ylimino)methylamino]-1-(5-phospho-beta-D-ribosyl)imidazole-4-carboxamide [RHEA:15469]
Step 5 of 9: imidazole glycerol-phosphate synthase (EC 4.3.2.10). Genes: hisF (CQ14_12740, A0A0R3MH09), hisF (SAMN05444159_3873, A0A1M6UDF0)
  5-[(5-phospho-1-deoxy-D-ribulos-1-ylimino)methylamino]-1-(5-phospho-beta-D-ribosyl)imidazole-4-carboxamide + L-glutamine = D-erythro-1-(imidazol-4-yl)glycerol 3-phosphate + 5-amino-1-(5-phospho-beta-D-ribosyl)imidazole-4-carboxamide + L-glutamate + H(+) [RHEA:24793]
Step 5 of 9: imidazole glycerol-phosphate synthase (EC 4.3.2.10); glutaminase (EC 3.5.1.2). Genes: hisH (CQ14_12750, A0A0R3MJ66), hisH (SAMN05444159_3875, A0A1M6UD47)
  5-[(5-phospho-1-deoxy-D-ribulos-1-ylimino)methylamino]-1-(5-phospho-beta-D-ribosyl)imidazole-4-carboxamide + L-glutamine = D-erythro-1-(imidazol-4-yl)glycerol 3-phosphate + 5-amino-1-(5-phospho-beta-D-ribosyl)imidazole-4-carboxamide + L-glutamate + H(+) [RHEA:24793]
  L-glutamine + H2O = L-glutamate + NH4(+) [RHEA:15889]
Step 6 of 9: imidazoleglycerol-phosphate dehydratase (EC 4.2.1.19). Genes: hisB (CQ14_12760, A0A0R3MAJ0), hisB (SAMN05444159_3877, A0A1M6UDJ1)
  D-erythro-1-(imidazol-4-yl)glycerol 3-phosphate = 3-(imidazol-4-yl)-2-oxopropyl phosphate + H2O [RHEA:11040]
Step 7 of 9: histidinol-phosphate transaminase (EC 2.6.1.9). Genes: hisC (CQ14_15315, A0A0R3MVG3), hisC (CQ14_35925, A0A0R3MXD2), hisC (CQ14_38535, A0A0R3N6R8), hisC (SAMN05444159_4980, A0A1M6XUD2)
  L-histidinol phosphate + 2-oxoglutarate = 3-(imidazol-4-yl)-2-oxopropyl phosphate + L-glutamate [RHEA:23744]
Step 9 of 9: histidinol dehydrogenase (EC 1.1.1.23). Genes: hisD (CQ14_13785, A0A0R3MGI3), hisD (SAMN05444159_4765, A0A1M6X5E7)
  L-histidinol + 2 NAD(+) + H2O = L-histidine + 2 NADH + 3 H(+) [RHEA:20641]
